Organism: Gordonia sputi NBRC 100414. Proteins placed by automatic annotation (unreviewed entries).

Sub-pathway: D-alanine from L-alanine
Step 1 of 1: alanine racemase (EC 5.1.1.1). Genes: alr (GOSPT_115_01000, H5U534)
  L-alanine = D-alanine [RHEA:20249]

Pathway: D-alanine biosynthesis (amino-acid biosynthesis) in Gordonia sputi NBRC 100414.
